Primary root development

Organism: Panicum hallii ("FIL2")
Source: Plant Reactome R-PHA-9030654; GO: primary root development (GO:0080022)

Inferred computationally, by protein orthology, from the curated rice pathway; names of forms and residue numbers follow that pathway's proteins.

Part of: Root structure development

Steps (the source gives no order):

(1) Expression of CINV1
Outputs: GQ55_1G258600
Compartment: cytosol

(2) Expression of DGL1
Outputs: GQ55_2G089100
Compartment: nucleoplasm

(3) Expression of EL5
Outputs: GQ55_1G266200
Compartment: plasma membrane

(4) Expression of ERF2
Outputs: GQ55_4G316600
Compartment: nucleoplasm

(5) Expression of GATB
Outputs: GQ55_8G196300
Compartment: mitochondrial matrix

(6) Expression of GLU3
Outputs: Homologues of GLU3
Compartment: plasma membrane
Where:
  Homologues of GLU3 = any of GQ55_7G197400, GQ55_7G197600

(7) Expression of GNA1
Outputs: GQ55_2G301200
Compartment: cytosol

(8) Expression of MOGS
Outputs: Homologues of MOGS
Compartment: endoplasmic reticulum membrane
Where:
  Homologues of MOGS = any of GQ55_3G282500, GQ55_5G038600

(9) Expression of SHB
Outputs: GQ55_3G286000
Compartment: nucleoplasm

(10) Expression of SPR1
Outputs: GQ55_5G055400
Compartment: mitochondrion

(11) Expression of TOP1
Outputs: GQ55_6G037400
Compartment: nucleoplasm

(12) Expression of ORC3
Outputs: Homologues of ORC3
Compartment: nucleoplasm
Where:
  Homologues of ORC3 = any of GQ55_3G473400, GQ55_9G310200

(13) Proteosomal degradation of IAA13
Inputs: GQ55_9G089800
Compartment: nucleoplasm

(14) Expression of LBD1-8
Outputs: GQ55_5G109800
Compartment: nucleoplasm
Positive regulators: GQ55_6G255500

(15) Binding of IAA13 to ARF19
Equation: GQ55_6G255500 + GQ55_9G089800 -> ARF19:IAA13
Compartment: nucleoplasm
Inhibitors (-): IAA
Where:
  ARF19:IAA13 = complex of GQ55_6G255500, GQ55_9G089800
  IAA = indole-3-acetic acid

Genes (18): GQ55_1G258600, GQ55_1G266200, GQ55_2G089100, GQ55_2G301200, GQ55_3G282500, GQ55_3G286000, GQ55_3G473400, GQ55_4G316600, GQ55_5G038600, GQ55_5G055400, GQ55_5G109800, GQ55_6G037400, GQ55_6G255500, GQ55_7G197400, GQ55_7G197600, GQ55_8G196300, GQ55_9G089800, GQ55_9G310200